Isoprenoid biosynthesis in Candidatus Nesciobacter abundans

Genome GCF_960610765.1 (Alphaproteobacteria); 1 of 18 orthologous groups present.

- GpsA, Glycerol-3-phosphate dehydrogenase (COG0240; EC 1.1.1.94): Q5948_RS01630 (WP_187440119.1, 340 aa)
  (1) sn-glycerol 3-phosphate + NAD(+) = dihydroxyacetone phosphate + NADH + H(+). (2) sn-glycerol 3-phosphate + NADP(+) = dihydroxyacetone phosphate + NADPH + H(+)
Not found in this genome: GlpA (COG0578), DAK1 (COG2376), GldA (COG0371), PksG (COG3425), HMG1 (COG1257), ERG12 (COG1577), ERG8 (COG3890), MVD1 (COG3407), Idi (COG1443), LldD (COG1304), Dxr (COG0743), IspA (COG0142), IspD (COG1211), IspE (COG1947), IspF (COG0245), IspG (COG0821), IspH (COG0761)
